Organism: Hydrocarboniphaga effusa AP103. Proteins placed by automatic annotation (unreviewed entries).

Sub-pathway: 7,8-diaminononanoate from 8-amino-7-oxononanoate (SAM route)
Step 1 of 1: adenosylmethionine--8-amino-7-oxononanoate transaminase (EC 2.6.1.62). Genes: bioA (WQQ_04900, I8T991)
  (8S)-8-amino-7-oxononanoate + S-adenosyl-L-methionine = S-adenosyl-4-methylsulfanyl-2-oxobutanoate + (7R,8S)-7,8-diammoniononanoate [RHEA:16861]

Sub-pathway: biotin from 7,8-diaminononanoate
Step 1 of 2: dethiobiotin synthase (EC 6.3.3.3). Genes: bioD (WQQ_14110, I7ZH93)
  (7R,8S)-7,8-diammoniononanoate + CO2 + ATP = (4R,5S)-dethiobiotin + ADP + phosphate + 3 H(+) [RHEA:15805]
Step 2 of 2: biotin synthase (EC 2.8.1.6). Genes: bioB (WQQ_14130, I8I4R8)
  (4R,5S)-dethiobiotin + (sulfur carrier)-SH + 2 reduced [2Fe-2S]-[ferredoxin] + 2 S-adenosyl-L-methionine = (sulfur carrier)-H + biotin + 2 5'-deoxyadenosine + 2 L-methionine + 2 oxidized [2Fe-2S]-[ferredoxin] [RHEA:22060]

Pathway: biotin biosynthesis (cofactor biosynthesis) in Hydrocarboniphaga effusa AP103.
